Starch and sucrose metabolism in Anaerotignum lactatifermentans DSM 14214
Subsystem of AGORA2 Anaerotignum lactatifermentans DSM 14214, a genome-scale metabolic model of Anaerotignum lactatifermentans DSM 14214, version 2.01. It holds 8 reactions and 5 genes.

- Maltose + maltotriose -> D-glucose + Maltotetraose in the cytosol. Amylomaltase (maltotriose) (EC 2.4.1.25), encoded by BUB35_RS13955. MetaNetX MNXR94163.
- Maltose + Maltotetraose -> D-glucose + maltopentaose in the cytosol. Amylomaltase (maltotetraose) (EC 2.4.1.25), encoded by BUB35_RS13955. MetaNetX MNXR94164.
- Maltose + maltopentaose -> D-glucose + Maltohexaose in the cytosol. Amylomaltase (maltopentaose) (EC 2.4.1.25), encoded by BUB35_RS13955. MetaNetX MNXR94165.
- Maltose + Maltohexaose -> D-glucose + maltoheptaose in the cytosol. Amylomaltase (maltohexaose) (EC 2.4.1.25), encoded by BUB35_RS13955. MetaNetX MNXR94166.
- ADP alpha-D-glucoside(2-) -> ADP + Glycogen + H+ in the cytosol. glycogen synthase (ADPGlc) (EC 2.4.1.21), encoded by BUB35_RS13065. MetaNetX MNXR80378.
- Glycogen + phosphate -> D-Glucose 1-phosphate in the cytosol. glycogen phosphorylase, encoded by BUB35_RS03050. MetaNetX MNXR93939.
- CTP + D-Glucose 1-phosphate + H+ <-> CDPglucose + Diphosphate in the cytosol. Glucose-1-phosphate cytidylyltransferase (EC 2.7.7.33), encoded by BUB35_RS12980. MetaNetX MNXR71287.
- Acetyl-CoA + Maltose <-> Acetyl-maltose + CoA in the cytosol. maltose O-acetyltransferase (EC 2.3.1.79), encoded by BUB35_RS18705. MetaNetX MNXR3392.